L-leucine biosynthesis in Nonomuraea aridisoli

Class: Amino-acid biosynthesis. Proteins placed by automatic annotation (unreviewed entries).

Sub-pathway: L-leucine from 3-methyl-2-oxobutanoate
Step 1 of 4: 2-isopropylmalate synthase (EC 2.3.3.13). Genes: leuA (C1J01_12430, A0A2W2E540), leuA (C1J01_24650, A0A2W2FIZ3)
  3-methyl-2-oxobutanoate + acetyl-CoA + H2O = (2S)-2-isopropylmalate + CoA + H(+) [RHEA:21524]
Step 2 of 4: 3-isopropylmalate dehydratase (EC 4.2.1.33). Genes: leuD (C1J01_06000, A0A2W2G3Z2), leuC (C1J01_06005, A0A2W2G435)
  (2R,3S)-3-isopropylmalate = (2S)-2-isopropylmalate [RHEA:32287]
Step 4 of 4: branched-chain-amino-acid transaminase (EC 2.6.1.42). Genes: C1J01_06165 (A0A2W2F9P8)
  L-leucine + 2-oxoglutarate = 4-methyl-2-oxopentanoate + L-glutamate [RHEA:18321]
  L-isoleucine + 2-oxoglutarate = (S)-3-methyl-2-oxopentanoate + L-glutamate [RHEA:24801]
  L-valine + 2-oxoglutarate = 3-methyl-2-oxobutanoate + L-glutamate [RHEA:24813]
